Gluconeogenesis in Oecophyllibacter saccharovorans

Class: Carbohydrate biosynthesis. Proteins placed by automatic annotation (unreviewed entries).

Member: triose-phosphate isomerase (EC 5.3.1.1). Genes: tpiA (E3202_00860, A0A506UQI7)
  D-glyceraldehyde 3-phosphate = dihydroxyacetone phosphate [RHEA:18585]
